3-dehydroquinate biosynthesis I

Organism: Pseudomonas fluorescens SBW25
Source: PFLU216595Cyc 22.5 (computationally predicted pathway/genome database)

Identifier: PWY-6164
Pathway class: 3-Dehydroquinate Biosynthesis
Part of: chorismate biosynthesis I
Linked pathways: 3-dehydroquinate -> chorismate biosynthesis from 3-dehydroquinate; D-erythrose 4-phosphate -> pentose phosphate pathway (non-oxidative branch)
Evidence: computational

Reactions in order:
1. phosphoenolpyruvate + D-erythrose 4-phosphate + H2O => 3-deoxy-D-arabino-heptulosonate 7-phosphate + phosphate (EC 2.5.1.54; DAHPSYN-RXN)
   enzyme: phospho-2-dehydro-3-deoxyheptonate aldolase, encoded by PFLU_RS08380, PFLU_RS10740
   enzyme: 3-deoxy-7-phosphoheptulonate synthase class II, encoded by PFLU_RS08475
2. 3-deoxy-D-arabino-heptulosonate 7-phosphate => 3-dehydroquinate + phosphate (EC 4.2.3.4; 3-DEHYDROQUINATE-SYNTHASE-RXN)
   enzyme: 3-dehydroquinate synthase, encoded by PFLU_RS02030

Genes (4): PFLU_RS08380, PFLU_RS08475, PFLU_RS10740, PFLU_RS02030
